L-leucine degradation in Rhinoptilus africanus

Class: Amino-acid degradation. Proteins placed by automatic annotation (unreviewed entries).

Sub-pathway: (S)-3-hydroxy-3-methylglutaryl-CoA from 3-isovaleryl-CoA
Step 1 of 3: isovaleryl-CoA dehydrogenase (EC 1.3.8.4); short-chain acyl-CoA dehydrogenase (EC 1.3.8.1). Genes: Ivd (RHIAFR_R04451, A0A7L1J6T2)
  3-methylbutanoyl-CoA + oxidized [electron-transfer flavoprotein] + H(+) = 3-methylbut-2-enoyl-CoA + reduced [electron-transfer flavoprotein] [RHEA:12276]
  butanoyl-CoA + oxidized [electron-transfer flavoprotein] + H(+) = (2E)-butenoyl-CoA + reduced [electron-transfer flavoprotein] [RHEA:24004]
  hexanoyl-CoA + oxidized [electron-transfer flavoprotein] + H(+) = (2E)-hexenoyl-CoA + reduced [electron-transfer flavoprotein] [RHEA:43464]
  pentanoyl-CoA + oxidized [electron-transfer flavoprotein] + H(+) = (2E)-pentenoyl-CoA + reduced [electron-transfer flavoprotein] [RHEA:43456]
Step 2 of 3: methylcrotonoyl-CoA carboxylase (EC 6.4.1.4). Genes: Mccc2_0 (RHIAFR_R02474, A0A7L1J044), Mccc2_1 (RHIAFR_R04019, A0A7L1J6C3)
  3-methylbut-2-enoyl-CoA + hydrogencarbonate + ATP = 3-methyl-(2E)-glutaconyl-CoA + ADP + phosphate + H(+) [RHEA:13589]
